Organism: Candidatus Odyssella acanthamoebae. Proteins placed by automatic annotation (unreviewed entries).

Sub-pathway: UDP from UMP (UMPK route)
Step 1 of 1: UMP kinase (EC 2.7.4.22). Genes: pyrH (ID47_06325, A0A077AXU6)
  UMP + ATP = UDP + ADP [RHEA:24400]

Sub-pathway: CTP from UDP
Step 2 of 2: CTP synthase (glutamine hydrolyzing) (EC 6.3.4.2). Genes: pyrG (ID47_02460, A0A077ATX1)
  UTP + L-glutamine + ATP + H2O = CTP + L-glutamate + ADP + phosphate + 2 H(+) [RHEA:26426]
  L-glutamine + H2O = L-glutamate + NH4(+) [RHEA:15889]
  UTP + NH4(+) + ATP = CTP + ADP + phosphate + 2 H(+) [RHEA:16597]

Pathway: CTP biosynthesis via de novo pathway (pyrimidine metabolism) in Candidatus Odyssella acanthamoebae.
